A KEGG organism pathway
Organism: Gigantopelta aegis (peltospirid snail) (Eukaryotes > Animals > other Protostomes > Mollusks)
The steps and any description are KEGG's general ones. This genome's genes are matched to them by orthology.

## Interactions and regulation (reference wiring, genes placed by orthology)
Key: -> activation, -| inhibition, => induced expression, =| repressed expression, --- binding, -+- dissociation, ..> indirect effect, -/- lost interaction, ... state change.
ADP -> 121376395 [STK11]
121376395 [STK11] -> 121376464 [PRKAA]/121372675 [PRKAB]/121382081 [PRKAG]; 121370502 [FOXO3] (phosphorylation)
121376464 [PRKAA]/121372675 [PRKAB]/121382081 [PRKAG] -> 121370502 [FOXO3] (phosphorylation)
AMP -> 121376395 [STK11]
121373512 [SMAD4] -> 121373706 [SMAD3]
121379983 [JNK] -> 121370502 [FOXO3] (phosphorylation)
121367375 [NLK] -| 121370502 [FOXO3] (phosphorylation)
121382752 [INSR] -> 121377759 [IRS1]
121377759 [IRS1] -> 121389862 [PIK3CA_B_D] group (121389862 [PIK3CA_B_D], 121390371 [PIK3CA_B_D], 121375619 [PIK3R1_2_3], 121375953 [PIK3R1_2_3], 121391250 [PIK3R1_2_3])
121389862 [PIK3CA_B_D] group -> Phosphatidylinositol-3,4,5-trisphosphate
Phosphatidylinositol-3,4,5-trisphosphate -> 121378389 [PDPK1]
121378389 [PDPK1] -> 121379525 [IKBKA]; 121371216 [AKT]; 121375322 [SGK3]/121391325 [SGK3] (phosphorylation)
121375322 [SGK3]/121391325 [SGK3] -| 121370502 [FOXO3] (phosphorylation)
121371216 [AKT] -> 121379525 [IKBKA] (phosphorylation)
121371216 [AKT] -| 121370502 [FOXO3] (phosphorylation)
121379525 [IKBKA] -| 121370502 [FOXO3] (phosphorylation)
121379525 [IKBKA] -| 121380074 [PTEN]
121380074 [PTEN] -| Phosphatidylinositol-3,4,5-trisphosphate (dephosphorylation)
121385677 [HOMER] -> 121389862 [PIK3CA_B_D] group (indirect effect)
121366960 [P38]/121369194 [P38] -> 121370502 [FOXO3] (phosphorylation)
121385285 [CDK2] -| 121370502 [FOXO3] (phosphorylation)
121380672 [PRMT1] -> 121370502 [FOXO3] (methylation)
121378308 [USP7] -| 121370502 [FOXO3]
121370502 [FOXO3] => 121372667 [CCNB2]/121383689 [CCNB2]/121375430 [CCNB3]; 121372500 [CCND2]; 121370975 [CDKN1B]; 121380961 [PLK1]/121375608 [PLK2]/121375877 [PLK4]; 121374894 [GADD45] group (121374894 [GADD45], 121375279 [GADD45], 121376005 [GADD45], 121376076 [GADD45]); 121370448 [TNFSF10]/121375194 [TNFSF10]/121375507 [TNFSF10]; 121383392 [BNIP3]; 121378723 [ATG12]; 121388257 [GABARAP]/121390515 [GABARAP]; 121371807 [katE]; 121371751 [SOD2]; 121370659 [ATM]; 121388265 [pckA]/121388556 [pckA]; 121385125 [G6PC]; 121373950 [KLF2]; 121375083 [FBXO25_32]
121387807 [EGFR] -> 121378824 [GRB2]/121378921 [GRB2]
121378824 [GRB2]/121378921 [GRB2] -> 121371241 [SOS]
121371241 [SOS] -> 121381435 [KRAS]
121381435 [KRAS] -> 121367399 [BRAF]
121367399 [BRAF] -> 121385651 [MAP2K1] (phosphorylation)
121385651 [MAP2K1] -> 121368294 [ERK] (phosphorylation)
121368294 [ERK] -| 121370502 [FOXO3] (phosphorylation)

## Genes
121389862: LOW QUALITY PROTEIN: phosphatidylinositol 4,5-bisphosphate 3-kinase catalytic subunit alpha isoform-like [K00922; EC 2.7.1.153]
121390371: phosphatidylinositol 4,5-bisphosphate 3-kinase catalytic subunit beta isoform-like isoform X1 [K00922; EC 2.7.1.153]
121385125: glucose-6-phosphatase 2-like [K01084; EC 3.1.3.9]
121380074: phosphatidylinositol 3,4,5-trisphosphate 3-phosphatase and dual-specificity protein phosphatase PTEN-like [K01110; EC 3.1.3.16, 3.1.3.48, 3.1.3.67]
121388265: phosphoenolpyruvate carboxykinase [GTP]-like [K01596; EC 4.1.1.32]
121388556: phosphoenolpyruvate carboxykinase, cytosolic [GTP]-like isoform X1 [K01596; EC 4.1.1.32]
121385285: cyclin-dependent kinase 2-like [K02206; EC 2.7.11.22]
121375619: phosphatidylinositol 3-kinase regulatory subunit gamma-like [K02649]
121375953: phosphatidylinositol 3-kinase regulatory subunit alpha-like [K02649]
121391250: phosphatidylinositol 3-kinase regulatory subunit alpha-like [K02649]
121371241: son of sevenless [K03099]
121371807: catalase-like isoform X1 [K03781; EC 1.11.1.6]
121368446: LOW QUALITY PROTEIN: uncharacterized protein LOC121368446 [K03875]
121374647: S-phase kinase-associated protein 2-like [K03875]
121387807: LOW QUALITY PROTEIN: epidermal growth factor receptor-like [K04361; EC 2.7.10.1]
121378824: growth factor receptor-bound protein 2-like [K04364]
121378921: growth factor receptor-bound protein 2-like [K04364]
121367399: serine/threonine-protein kinase A-Raf-like isoform X1 [K04365; EC 2.7.11.1]
121385651: dual specificity mitogen-activated protein kinase kinase 1-like isoform X1 [K04368; EC 2.7.12.2]
121368294: mitogen-activated protein kinase 1-like isoform X1 [K04371; EC 2.7.11.24]
121374894: growth arrest and DNA damage-inducible protein GADD45 alpha-like [K04402]
121375279: uncharacterized protein LOC121375279 [K04402]
121376005: growth arrest and DNA damage-inducible protein GADD45 alpha-like [K04402]
121376076: growth arrest and DNA damage-inducible protein GADD45 alpha-like [K04402]
121379983: stress-activated protein kinase JNK-like isoform X1 [K04440; EC 2.7.11.24]
121366960: LOW QUALITY PROTEIN: mitogen-activated protein kinase 14-like [K04441; EC 2.7.11.24]
121369194: mitogen-activated protein kinase 14-like isoform X1 [K04441; EC 2.7.11.24]
121371216: RAC-gamma serine/threonine-protein kinase-like isoform X1 [K04456; EC 2.7.11.1]
121379525: inhibitor of nuclear factor kappa-B kinase subunit alpha-like [K04467; EC 2.7.11.10]
121367375: serine/threonine-protein kinase NLK-like [K04468; EC 2.7.11.24]
121375784: CREB-binding protein-like isoform X1 [K04498; EC 2.3.1.48]
121373512: mothers against decapentaplegic homolog 4-like isoform X1 [K04501]
121382752: putative molluscan insulin-related peptide(s) receptor [K04527; EC 2.7.10.1]
121371751: superoxide dismutase [Mn], mitochondrial-like [K04564; EC 1.15.1.1]
121370448: tumor necrosis factor ligand superfamily member 10-like [K04721]
121375194: tumor necrosis factor ligand superfamily member 10-like [K04721]
121375507: tumor necrosis factor ligand superfamily member 6-like [K04721]
121370659: serine-protein kinase ATM-like isoform X1 [K04728; EC 2.7.11.1]
121378389: 3-phosphoinositide-dependent protein kinase 1-like [K06276; EC 2.7.11.1]
121370975: cyclin-dependent kinase inhibitor 1B [K06624]
121380961: serine/threonine-protein kinase PLK1-like [K06631; EC 2.7.11.21]
121376464: 5'-AMP-activated protein kinase catalytic subunit alpha-2-like [K07198; EC 2.7.11.31]
121372675: 5'-AMP-activated protein kinase, regulatory beta subunit [K07199]
121382081: 5'-AMP-activated protein kinase, regulatory gamma subunit [K07200]
121376395: serine/threonine-protein kinase STK11-like [K07298; EC 2.7.11.1]
121381435: GTPase HRas isoform X1 [K07827]
121378723: ubiquitin-like protein ATG12 isoform X1 [K08336]
121388257: gamma-aminobutyric acid receptor-associated protein-like 2 [K08341]
121390515: gamma-aminobutyric acid receptor-associated protein [K08341]
121375608: serine/threonine-protein kinase PLK1-like [K08861; EC 2.7.11.21]
121375877: serine/threonine-protein kinase PLK4-like isoform X1 [K08863; EC 2.7.11.21]
121372456: fork head domain transcription factor slp2-like [K09385]
121372590: forkhead box protein G1-like [K09385]
121370502: forkhead box protein O-like [K09408]
121372500: G1/S-specific cyclin-D2-like [K10151]
121375083: F-box only protein 32-like isoform X1 [K10305]
121379090: NAD-dependent protein deacetylase sirtuin-1-like isoform X1 [K11411; EC 2.3.1.286]
121380672: protein arginine N-methyltransferase 1-like [K11434; EC 2.1.1.319]
121378308: LOW QUALITY PROTEIN: ubiquitin carboxyl-terminal hydrolase 7-like [K11838; EC 3.4.19.12]
121375322: serine/threonine-protein kinase Sgk1-like isoform X1 [K13304; EC 2.7.11.1]
121391325: LOW QUALITY PROTEIN: serine/threonine-protein kinase Sgk1-like [K13304; EC 2.7.11.1]
121385677: homer protein homolog 2-like isoform X1 [K15010]
121383392: BCL2\/adenovirus E1B 19 kDa protein-interacting protein 3-like isoform X1 [K15464]
121377759: insulin receptor substrate 1 [K16172]
121373950: Krueppel-like factor 5 [K17845]
121372667: putative cyclin-A3-1 [K21770]
121383689: G2/mitotic-specific cyclin-B-like [K21770]
121375430: G2/mitotic-specific cyclin-B3-like [K21771]
121373706: mothers against decapentaplegic homolog 3-like [K23605]

The pathway described above: FoxO signaling pathway - Gigantopelta aegis (peltospirid snail)
KEGG pathway gae04068
Class: Environmental Information Processing > Signal transduction
